A KEGG organism pathway
Organism: Brucella suis 1330 (Prokaryotes > Bacteria > Alphaproteobacteria > Brucella)
Projected from a reference pathway through KEGG orthologs, so not all of it need apply to this organism.

[Interactions and regulation (reference wiring, genes placed by orthology)]
The complex of BS1330_II0122 [fliN] + BS1330_II0124 [fliM] acts indirectly on the complex of motA + motB.
D-Ribose activates rbsB-1/rbsB-3.

[Genes]
rbsB-1 (BS1330_I0540): ribose ABC transporter, periplasmic D-ribose-binding protein [K10439]
rbsB-3 (BS1330_II0988): ribose ABC transporter, periplasmic D-ribose-binding protein [K10439]
BS1330_II0124: flagellar motor switch protein FliM, putative [K02416]
BS1330_II0122: flagellar motor switch protein FliN, putative [K02417]
motA (BS1330_II0125): flagellar motor protein MotA [K02556]
motB (BS1330_II1135): flagellar motor protein MotB [K02557]

The pathway described above: Bacterial chemotaxis - Brucella suis 1330
KEGG pathway bsi02030
Class: Cellular Processes > Cell motility
